# Mex3b
Organism: Mus musculus (translated from human by orthology)
Identifier: F8WJD6

Regulation collected from pathway and interaction resources:
1. Binding partners, no direction known: Rap1gap [HPRD, SPIKE; PMID 16169070]; Ube2d3 [HPRD, Lit-BM-17, SPIKE; PMID 16169070, 21900206]